Hexose metabolism in Bradyrhizobium cytisi

Class: Carbohydrate metabolism. Proteins placed by automatic annotation (unreviewed entries).

Member: aldose 1-epimerase (EC 5.1.3.3). Genes: FXB38_30580 (A0A5S4W5U9)
  alpha-D-glucose = beta-D-glucose [RHEA:10264]
